A KEGG organism pathway
Organism: Paracidovorax avenae (Prokaryotes > Bacteria > Betaproteobacteria > Paracidovorax)
The steps and any description are KEGG's general ones. This genome's genes are matched to them by orthology.

## Genes
Acav_0153: arginase [K01476; EC 3.5.3.1]
Acav_3611: ubiquinol-cytochrome c reductase, iron-sulfur subunit [K00411; EC 7.1.1.8]

Name of this pathway: Efferocytosis - Paracidovorax avenae
KEGG pathway aaa04148
Class: Cellular Processes > Transport and catabolism
